Organism: Myxococcus stipitatus DSM 14675. Proteins placed by automatic annotation (unreviewed entries).

Sub-pathway: protein N(6)-(lipoyl)lysine from octanoyl-[acyl-carrier-protein]
Step 1 of 2: lipoyl(octanoyl) transferase (EC 2.3.1.181). Genes: lipB (MYSTI_03735, L7U817)
  octanoyl-[ACP] + L-lysyl-[protein] = N(6)-octanoyl-L-lysyl-[protein] + holo-[ACP] + H(+) [RHEA:17665]
Step 2 of 2: lipoyl synthase (EC 2.8.1.8). Genes: lipA (MYSTI_03732, L7UAF5)
  [[Fe-S] cluster scaffold protein carrying a second [4Fe-4S](2+) cluster] + N(6)-octanoyl-L-lysyl-[protein] + 2 oxidized [2Fe-2S]-[ferredoxin] + 2 S-adenosyl-L-methionine + 4 H(+) = [[Fe-S] cluster scaffold protein] + N(6)-[(R)-dihydrolipoyl]-L-lysyl-[protein] + 4 Fe(3+) + 2 hydrogen sulfide + 2 5'-deoxyadenosine + 2 L-methionine + 2 reduced [2Fe-2S]-[ferredoxin] [RHEA:16585]

Pathway: protein lipoylation via endogenous pathway (protein modification) in Myxococcus stipitatus DSM 14675.
